Fatty Acid Metabolism in Lutispora thermophila DSM 19022
Subsystem of EMBL GEMs Lutispora thermophila DSM 19022, a genome-scale metabolic model of Lutispora thermophila DSM 19022. It holds 3 reactions.
The model file names no subsystems; reactions are grouped by the subsystem or pathway that their identifiers have in BiGG, VMH, KEGG or MetaCyc, so a group may be only a fragment of its pathway.

- ATP + 8 CoA + 6 FAD + 7 H2O + Hexadecenoate (n-C16:1) + 7 NAD+ => 8 Acetyl-CoA + AMP + 6 FADH2 + 7 H+ + 7 NADH + Diphosphate in the cytosol. FAO11, no gene assigned.
- ATP + 8 CoA + 7 FAD + 7 H2O + Hexadecanoate (n-C16:0) + 7 NAD+ => 8 Acetyl-CoA + AMP + 7 FADH2 + 7 H+ + 7 NADH + Diphosphate in the cytosol. Fatty acid oxidation (n-C16:0), no gene assigned.
- 3 H+ + Malonyl-CoA + 2 NADPH + Octadecanoate (n-C18:0) => CO2 + CoA + H2O + 2 NADP+ + Arachidic acid in the cytosol. FAS200, no gene assigned.